A KEGG organism pathway
Organism: Planococcus donghaensis (Prokaryotes > Bacteria > Bacilli > Planococcus)
Projected from a reference pathway through KEGG orthologs, so not all of it need apply to this organism.

Reaction sequence 1 (genes listed for only part of it):
1) 3-Phospho-D-glycerate => 3-Phosphonooxypyruvate. 3-Phospho-D-glycerate + NAD+ <=> 3-Phosphonooxypyruvate + NADH + H+ (R01513, EC 1.1.1.95). Catalysed by D-3-phosphoglycerate dehydrogenase / 2-oxoglutarate reductase: BCM40_02220.
2) 3-Phosphonooxypyruvate => O-Phospho-L-serine. Reaction R04173. No gene is listed for this step.
3) O-Phospho-L-serine => L-Serine. O-Phospho-L-serine + H2O <=> L-Serine + Orthophosphate (R00582, EC 3.1.3.3). Catalysed by phosphoserine phosphatase: BCM40_02225.

Reaction sequence 2 (genes listed for only part of it):
1) D-Ribulose 5-phosphate + Formaldehyde => D-arabino-Hex-3-ulose 6-phosphate. Reaction R05338. No gene is listed for this step.
2) D-arabino-Hex-3-ulose 6-phosphate => D-Fructose 6-phosphate. Reaction R05339. No gene is listed for this step.
3) D-Fructose 6-phosphate => D-Fructose 1,6-bisphosphate. ATP + D-Fructose 6-phosphate <=> ADP + D-Fructose 1,6-bisphosphate (R00756, EC 2.7.1.11). Catalysed by 6-phosphofructokinase 1: BCM40_09940.
4) D-Fructose 1,6-bisphosphate <=> D-Glyceraldehyde 3-phosphate. D-Fructose 1,6-bisphosphate <=> Glycerone phosphate + D-Glyceraldehyde 3-phosphate (R01068, EC 4.1.2.13). Catalysed by fructose-bisphosphate aldolase, class I: BCM40_12405; fructose-bisphosphate aldolase, class II: BCM40_03115.

Further reactions:
* Glycine => L-Serine. 5,10-Methylenetetrahydrofolate + Glycine + H2O <=> Tetrahydrofolate + L-Serine (R00945, EC 2.1.2.1). Catalysed by glycine hydroxymethyltransferase: BCM40_03180.
* 2-Phospho-D-glycerate <=> Phosphoenolpyruvate. 2-Phospho-D-glycerate <=> Phosphoenolpyruvate + H2O (R00658, EC 4.2.1.11). Catalysed by enolase 1/2/3: BCM40_10950.
* Oxaloacetate => (S)-Malate. (S)-Malate + NAD+ <=> Oxaloacetate + NADH + H+ (R00342, EC 1.1.1.37). Catalysed by malate dehydrogenase: BCM40_03735, BCM40_09915.
* Acetate <=> Acetyl-CoA. ATP + Acetate + CoA <=> AMP + Diphosphate + Acetyl-CoA (R00235, EC 6.2.1.1). Catalysed by acetyl-CoA synthetase: BCM40_02635, BCM40_10060, BCM40_10120.
* (2R)-O-Phospho-3-sulfolactate => (2R)-3-Sulfolactate. (2R)-O-Phospho-3-sulfolactate + H2O <=> (2R)-3-Sulfolactate + Orthophosphate (R05789, EC 3.1.3.71). Catalysed by 2-phosphosulfolactate phosphatase: BCM40_02275.
* (2R)-3-Sulfolactate => 3-Sulfopyruvate. (2R)-3-Sulfolactate + NAD+ <=> 3-Sulfopyruvate + NADH + H+ (R07136, EC 1.1.1.37). Catalysed by malate dehydrogenase: BCM40_03735, BCM40_09915.
* D-Fructose 1,6-bisphosphate => D-Fructose 6-phosphate. D-Fructose 1,6-bisphosphate + H2O <=> D-Fructose 6-phosphate + Orthophosphate (R00762, EC 3.1.3.11). Catalysed by fructose-1,6-bisphosphatase II: BCM40_03130; fructose-1,6-bisphosphatase III: BCM40_08480.
* L-Serine => 5,10-Methylenetetrahydromethanopterin. L-Serine + 5,6,7,8-Tetrahydromethanopterin <=> 5,10-Methylenetetrahydromethanopterin + Glycine + H2O (R09099, EC 2.1.2.1). Catalysed by glycine hydroxymethyltransferase: BCM40_03180.
* 2-Phospho-D-glycerate <=> 3-Phospho-D-glycerate (R01518, EC 5.4.2.11, 5.4.2.12). Catalysed by 2,3-bisphosphoglycerate-dependent phosphoglycerate mutase: BCM40_02100; 2,3-bisphosphoglycerate-independent phosphoglycerate mutase: BCM40_10955; 2,3-bisphosphoglycerate-dependent phosphoglycerate mutase: BCM40_00615.
* Formate => CO2. Formate + NAD+ <=> H+ + CO2 + NADH (R00519, EC 1.17.1.9). Catalysed by formate dehydrogenase major subunit: BCM40_07450.
* Formaldehyde => Formate. Formaldehyde + NAD+ + H2O <=> Formate + NADH + H+ (R00604, EC 1.2.1.46). Catalysed by glutathione-independent formaldehyde dehydrogenase: BCM40_00270.
* S-(Hydroxymethyl)glutathione => S-Formylglutathione. S-(Hydroxymethyl)glutathione + NAD+ <=> S-Formylglutathione + NADH + H+ (R06983, EC 1.1.1.284). Catalysed by S-(hydroxymethyl)glutathione dehydrogenase / alcohol dehydrogenase: BCM40_02690, BCM40_06860.
* S-Formylglutathione => Formate. S-Formylglutathione + H2O <=> Formate + Glutathione (R00527, EC 3.1.2.12). Catalysed by S-formylglutathione hydrolase: BCM40_06865.

Compounds on the reference map, across all species:
CO2; Pyruvate; Acetyl-CoA; Acetate; Oxaloacetate; Glycine; Glyoxylate; Formate; L-Serine; Formaldehyde; Phosphoenolpyruvate; L-Tyrosine; D-Fructose 6-phosphate; Tetrahydrofolate; Glycerone phosphate; D-Glyceraldehyde 3-phosphate; Methanol; 5,10-Methylenetetrahydrofolate; (S)-Malate; Hydroxypyruvate; Glycerone; 3-Phospho-D-glycerate; D-Ribulose 5-phosphate; Methylamine; Acetyl phosphate; D-Xylulose 5-phosphate; CO; D-Glycerate; 2-Oxoadipate; D-Fructose 1,6-bisphosphate; Tyramine; Dimethylamine; Trimethylamine; Sulfoacetaldehyde; 2-Phospho-D-glycerate; Methanofuran; Coenzyme F420; Formylmethanofuran; O-Phospho-L-serine; S-Formylglutathione; N-Methyl-L-glutamate; Reduced coenzyme F420; Trimethylamine N-oxide; 5,6,7,8-Tetrahydromethanopterin; 5-Formyl-5,6,7,8-tetrahydromethanopterin; Methane; 3-Phosphonooxypyruvate; Coenzyme M; 2-(Methylthio)ethanesulfonate; 5,10-Methenyltetrahydromethanopterin; L-Malyl-CoA; 5,10-Methylenetetrahydromethanopterin; 5-Methyl-5,6,7,8-tetrahydromethanopterin; Coenzyme B; 5-Amino-6-(1-D-ribitylamino)uracil; Coenzyme M 7-mercaptoheptanoylthreonine-phosphate heterodisulfide; 3-Sulfopyruvate; D-arabino-Hex-3-ulose 6-phosphate; (2R)-O-Phospho-3-sulfolactate; (2R)-3-Sulfolactate; S-(Hydroxymethyl)glutathione; (R)-(Homo)2-citrate; 2-Oxopimelate; 2-Oxosuberate; 7-Oxoheptanoic acid; 7-Mercaptoheptanoic acid; 7-Mercaptoheptanoylthreonine; (-)-threo-Iso(homo)2-citrate; (R)-(Homo)3-citrate; (-)-threo-Iso(homo)3-citrate; 5-Methyl-H4SPT; Tetrahydrosarcinapterin; Coenzyme F420-3; Coenzyme F420-1; Coenzyme F420-0; 7,8-Didemethyl-8-hydroxy-5-deazariboflavin; (2S)-Lactyl-2-diphospho-5'-guanosine; (2S)-2-Phospholactate; cis-(Homo)2-aconitate; cis-(Homo)3-aconitate; gamma-Glutamyltyramine; (5-Formylfuran-3-yl)methyl phosphate; [5-(Aminomethyl)furan-3-yl]methyl phosphate; [5-(Aminomethyl)furan-3-yl]methyl diphosphate; (4-{4-[2-(gamma-L-Glutamylamino)ethyl]phenoxymethyl}furan-2-yl)methanamine; 5-Amino-5-(4-hydroxybenzyl)-6-(D-ribitylimino)-5,6-dihydrouracil; Dehydro coenzyme F420-0; Enolpyruvoyl-2-diphospho-5'-guanosine

This pathway is Methane metabolism - Planococcus donghaensis.
KEGG pathway pdg00680
Class: Metabolism > Energy metabolism

Methane is metabolized principally by methanotrophs and methanogens in the global carbon cycle. Methanotrophs consume methane as the only source of carbon, while methanogens produce methane as a metabolic byproduct. Methylotrophs, which are microorganisms that can obtain energy for growth by oxidizing one-carbon compounds, such as methanol and methane, are situated between methanotrophs and methanogens. Methanogens can obtain energy for growth by converting a limited number of substrates to methane under anaerobic conditions. Three types of methanogenic pathways are known: CO2 to methane, methanol to methane, and acetate to methane. Methanogens use 2-mercaptoethanesulfonate (CoM; coenzyme M) as the terminal methyl carrier in methanogenesis and have four enzymes for CoM biosynthesis. Coenzyme B-Coenzyme M heterodisulfide reductase (Hdr), requiring for the final reaction steps of methanogenic pathway, is divided into two types: cytoplasmic HdrABC in most methanogens and membrane-bound HdrED in Methanosarcina species. In methanotrophs and methyltrophs methane is oxidized to form formaldehyde, which is at the diverging point for further oxidation to CO2 for energy source and assimilation for biosynthesis. There are three pathways that convert formaldehyde to C2 or C3 compounds: serine pathway, ribulose monophosphate pathway, and xylulose monophosphate pathway. The first two pathways are found in prokaryotes and the third is found in yeast. As a special case of methylotrophs, various amines can be used as carbon sources in trimethylamine metabolism.

Related pathways:
* Glycolysis / Gluconeogenesis; Pentose phosphate pathway; Glycine, serine and threonine metabolism; Lysine biosynthesis; Glyoxylate and dicarboxylate metabolism; Other carbon fixation pathways; Riboflavin metabolism; Folate biosynthesis; Nitrogen metabolism; Sulfur metabolism
